Organism: Telluria aromaticivorans. Proteins placed by automatic annotation (unreviewed entries).

Member: preQ1 synthase (EC 1.7.1.13). Genes: queF (HGB41_13030, A0A7Y2JZM4)
  7-aminomethyl-7-carbaguanine + 2 NADP(+) = 7-cyano-7-carbaguanine + 2 NADPH + 3 H(+) [RHEA:13409]
Member: tRNA-guanosine(34) preQ1 transglycosylase (EC 2.4.2.29). Genes: tgt (HGB41_21995, A0A7Y2P2I1)
  7-aminomethyl-7-carbaguanine + guanosine(34) in tRNA = 7-aminomethyl-7-carbaguanosine(34) in tRNA + guanine [RHEA:24104]
Member: S-adenosylmethionine:tRNA ribosyltransferase-isomerase (EC 2.4.99.17). Genes: queA (HGB41_21990, A0A7Y2K417)
  7-aminomethyl-7-carbaguanosine(34) in tRNA + S-adenosyl-L-methionine = epoxyqueuosine(34) in tRNA + adenine + L-methionine + 2 H(+) [RHEA:32155]
Member: epoxyqueuosine reductase (EC 1.17.99.6). Genes: queG (HGB41_08385, A0A7Y2JXW1)
  epoxyqueuosine(34) in tRNA + AH2 = queuosine(34) in tRNA + A + H2O [RHEA:32159]

Pathway: tRNA-queuosine biosynthesis (trna modification) in Telluria aromaticivorans.
